Histidine metabolism - Petrotoga mobilis
KEGG pathway pmo00340
Organism: Petrotoga mobilis (Prokaryotes > Bacteria > Thermotogota > Petrotoga)
Genes are placed on KEGG's reference pathway by orthology. The organism may not use every step.
Class: Metabolism > Amino acid metabolism

Histidine degradation, histidine => N-formiminoglutamate => glutamate (module M00045, complete in this genome)
Step 1: L-Histidine => Urocanate. L-Histidine <=> Urocanate + Ammonia (R01168, EC 4.3.1.3). Catalysed by histidine ammonia-lyase: Pmob_0239.
Step 2: Urocanate => 4-Imidazolone-5-propanoate. 4-Imidazolone-5-propanoate <=> Urocanate + H2O (R02914, EC 4.2.1.49). Catalysed by urocanate hydratase: Pmob_0240.
Step 3: 4-Imidazolone-5-propanoate => N-Formimino-L-glutamate. 4-Imidazolone-5-propanoate + H2O <=> N-Formimino-L-glutamate (R02288, EC 3.5.2.7). Catalysed by imidazolonepropionase: Pmob_0242.
Step 4: N-Formimino-L-glutamate => N-Formyl-L-glutamate. Reaction R02286. No gene is listed for this step.
Step 5: N-Formyl-L-glutamate => L-Glutamate. Reaction R00525. No gene is listed for this step.
- Alternative to steps 4-5: N-Formimino-L-glutamate <=> L-Glutamate. 5-Formiminotetrahydrofolate + L-Glutamate <=> Tetrahydrofolate + N-Formimino-L-glutamate (R02287, EC 2.1.2.5). Catalysed by glutamate formiminotransferase / 5-formyltetrahydrofolate cyclo-ligase: Pmob_0241, Pmob_1367.

Histidine biosynthesis, PRPP => histidine (module M00026, partly present)
Step 1: 5-Phospho-alpha-D-ribose 1-diphosphate <=> 1-(5-Phospho-D-ribosyl)-ATP. 1-(5-Phospho-D-ribosyl)-ATP + Diphosphate <=> ATP + 5-Phospho-alpha-D-ribose 1-diphosphate (R01071, EC 2.4.2.17). Catalysed by ATP phosphoribosyltransferase: Pmob_1016; ATP phosphoribosyltransferase regulatory subunit: Pmob_1015.
Step 2: 1-(5-Phospho-D-ribosyl)-ATP => Phosphoribosyl-AMP. 1-(5-Phospho-D-ribosyl)-ATP + H2O <=> Phosphoribosyl-AMP + Diphosphate (R04035, EC 3.6.1.31). Catalysed by phosphoribosyl-AMP cyclohydrolase / phosphoribosyl-ATP pyrophosphohydrolase: Pmob_1022.
Step 3: Phosphoribosyl-AMP => 5-(5-Phospho-D-ribosylaminoformimino)-1-(5-phosphoribosyl)-imidazole-4-carboxamide. Phosphoribosyl-AMP + H2O <=> 5-(5-Phospho-D-ribosylaminoformimino)-1-(5-phosphoribosyl)-imidazole-4-carboxamide (R04037, EC 3.5.4.19). Catalysed by phosphoribosyl-AMP cyclohydrolase / phosphoribosyl-ATP pyrophosphohydrolase: Pmob_1022.
Step 4: 5-(5-Phospho-D-ribosylaminoformimino)-1-(5-phosphoribosyl)-imidazole-4-carboxamide <=> N-(5'-Phospho-D-1'-ribulosylformimino)-5-amino-1-(5''-phospho-D-ribosyl)-4-imidazolecarboxamide (R04640, EC 5.3.1.16). Catalysed by phosphoribosylformimino-5-aminoimidazole carboxamide ribotide isomerase: Pmob_1020.
Step 5: N-(5'-Phospho-D-1'-ribulosylformimino)-5-amino-1-(5''-phospho-D-ribosyl)-4-imidazolecarboxamide => D-erythro-1-(Imidazol-4-yl)glycerol 3-phosphate. N-(5'-Phospho-D-1'-ribulosylformimino)-5-amino-1-(5''-phospho-D-ribosyl)-4-imidazolecarboxamide + L-Glutamine <=> D-erythro-1-(Imidazol-4-yl)glycerol 3-phosphate + 1-(5'-Phosphoribosyl)-5-amino-4-imidazolecarboxamide + L-Glutamate (R04558, EC 4.3.2.10). Catalysed by imidazole glycerol-phosphate synthase subunit HisF: Pmob_1021; imidazole glycerol-phosphate synthase subunit HisH: Pmob_1019.
Step 6: D-erythro-1-(Imidazol-4-yl)glycerol 3-phosphate => 3-(Imidazol-4-yl)-2-oxopropyl phosphate. D-erythro-1-(Imidazol-4-yl)glycerol 3-phosphate <=> 3-(Imidazol-4-yl)-2-oxopropyl phosphate + H2O (R03457, EC 4.2.1.19). Catalysed by imidazoleglycerol-phosphate dehydratase: Pmob_1018.
Step 7: 3-(Imidazol-4-yl)-2-oxopropyl phosphate <=> L-Histidinol phosphate. L-Histidinol phosphate + 2-Oxoglutarate <=> 3-(Imidazol-4-yl)-2-oxopropyl phosphate + L-Glutamate (R03243, EC 2.6.1.9). Catalysed by histidinol-phosphate aminotransferase: Pmob_1023.
Step 8: L-Histidinol phosphate => L-Histidinol. Reaction R03013. No gene is listed for this step.
Step 9: L-Histidinol => L-Histidinal. L-Histidinol + NAD+ <=> L-Histidinal + NADH + H+ (R03012, EC 1.1.1.23). Catalysed by histidinol dehydrogenase: Pmob_1017.
Step 10: L-Histidinal => L-Histidine. L-Histidinal + H2O + NAD+ <=> L-Histidine + NADH + H+ (R01163, EC 1.1.1.23). Catalysed by histidinol dehydrogenase: Pmob_1017.

Modules complete in this genome
- Histidine degradation, histidine => N-formiminoglutamate => glutamate (M00045)
